A KEGG organism pathway
Organism: Monodelphis domestica (gray short-tailed opossum) (Eukaryotes > Animals > Mammals > Didelphimorphia)
Derived from the reference map by orthology, which does not show that the pathway is active here.

Genes:
* KIF3B (100009961): kinesin family member 3B [K20196]
* KIF12 (100009978): kinesin family member 12 [K10399]
* TUBA4A (100010238): tubulin alpha-4A chain [K07374]
* TUBD1 (100010307): tubulin delta 1 [K10390]
* TUBA1B (100010347): tubulin alpha 1b [K07374]
* TUBA1A (100010436): tubulin alpha-1 chain [K07374]
* 100010481: tubulin alpha-1D chain [K07374]
* MYO18B (100010514): myosin XVIIIB [K10362]
* 100010939: tubulin gamma-1 chain [K10389]
* KLC4 (100010999): kinesin light chain 4 [K10407]
* DYNC2H1 (100011216): dynein cytoplasmic 2 heavy chain 1 [K10414]
* 100011313: actin, cytoplasmic 1 [K05692]
* ACTB (100011351): actin beta [K05692]
* DYNLL2 (100011424): dynein light chain LC8-type 2 [K10418]
* MYO1A (100011557): myosin IA [K10356]
* 100011615: tubulin gamma-1 chain-like [K10389]
* DNAI3 (100012128): WD repeat domain 63 [K24722]
* 100012236: myosin regulatory light polypeptide 9 [K12757]
* MYL12B (100012278): myosin light chain 12B [K12757]
* ACTA2 (100012397): actin, alpha 2, smooth muscle, aorta [K12313]
* DYNLRB2 (100012584): dynein light chain roadblock-type 2 [K10419]
* MYH10 (100012731): myosin heavy chain 10 [K10352]
* ACTG2 (100012779): actin, gamma 2, smooth muscle, enteric [K12315]
* MYL1 (100013093): myosin light chain 1 [K05738]
* DNAL4 (100013204): dynein axonemal light chain 4 [K10412]
* KIF5C (100013478): kinesin family member 5C [K10396; EC 5.6.1.3]
* KIF1A (100013596): kinesin family member 1A [K10392]
* KIF21B (100013603): kinesin family member 21B [K24185]
* KIF22 (100013735): kinesin family member 22 [K10403]
* MYO9A (100013745): myosin IXA [K10360]
* CENPE (100013897): centromere protein E [K11498]
* TNNT2 (100013928): troponin T2, cardiac type [K12045]
* KIF2C (100014033): kinesin family member 2C [K10393]
* TUBB6 (100014040): tubulin beta 6 class V [K07375]
* KIF4A (100014076): kinesin family member 4A [K10395]
* TNNI1 (100014100): troponin I1, slow skeletal type [K10371]
* DYNC1LI2 (100014648): dynein cytoplasmic 1 light intermediate chain 2 [K10416]
* BICDL2 (100014780): BICD family like cargo adaptor 2 [K16756]
* 100014836: actin, alpha skeletal muscle 3-like [K10354]
* DNAH2 (100015159): dynein axonemal heavy chain 2 [K10408]
* 100015203: tubulin alpha-8 chain [K07374]
* KIF2B (100015249): kinesin family member 2B [K10393]
* TPM3 (100015402): tropomyosin 3 [K09290]
* MYO9B (100015851): myosin IXB [K10360]
* 100016601: actin, cytoplasmic 1-like [K05692]
* TPM1 (100016737): tropomyosin 1 (alpha) [K10373]
* MYH11 (100016741): myosin heavy chain 11 [K10352]
* MYO6 (100016804): myosin VI [K10358]
* MYO19 (100016858): myosin XIX [K25838]
* KLC1 (100016881): kinesin light chain 1 [K10407]
* MYO1C (100017174): myosin IC [K10356]
* DNAH11 (100017191): dynein axonemal heavy chain 11 [K10408]
* MYL11 (100017537): myosin light chain, phosphorylatable, fast skeletal muscle [K12758]
* DCTN1 (100017556): dynactin subunit 1 [K04648]
* KIF1C (100017660): kinesin family member 1C [K10392]
* TUBB4B (100018067): tubulin beta 4B class IVb [K07375]
* DYNC1I2 (100018115): dynein cytoplasmic 1 intermediate chain 2 [K10415]
* MYO1D (100018490): myosin ID [K10356]
* DYNLL1 (100018529): dynein light chain LC8-type 1 [K10418]
* KIF3A (100018884): kinesin family member 3A [K10394]
* MYL3 (100018980): myosin light chain 3 [K12749]
* KIFC2 (100019241): kinesin family member C2 [K10406]
* DCTN5 (100019570): dynactin subunit 5 [K10427]
* MYL2 (100019715): myosin light chain 2 [K10351]
* KIF20A (100019879): kinesin family member 20A [K10402]
* KIFAP3 (100019890): kinesin associated protein 3 [K25388]
* DNAH5 (100020164): dynein axonemal heavy chain 5 [K10408]
* MYO5B (100020194): myosin VB [K10357]
* DCTN6 (100020238): dynactin subunit 6 [K10428]
* TPM2 (100020343): tropomyosin 2 (beta) [K10374]
* 100020439: actin, cytoplasmic 1-like [K05692]
* TNNC1 (100020553): troponin C1, slow skeletal and cardiac type [K05865]
* TUBB2B (100021036): tubulin beta 2B class IIb [K07375]
* TUBB2A (100021064): tubulin beta-2A chain [K07375]
* ACTR10 (100021105): actin-related protein 10 homolog [K16576]
* MYL4 (100021133): myosin light chain 4 [K12750]
* MYO10 (100021248): myosin X [K12559]
* 100021555: dynein light chain 1, cytoplasmic-like [K10418]
* MYO1B (100021672): myosin IB [K10356]
* TNNC2 (100021819): troponin C2, fast skeletal type [K12042]
* ACTA1 (100022118): actin, alpha 1, skeletal muscle [K10354]
* DYNC1H1 (100022120): dynein cytoplasmic 1 heavy chain 1 [K10413]
* TUBA8 (100022210): tubulin alpha 8 [K07374]
* TUBB (100022562): tubulin beta class I [K07375]
* ACTR1A (100022923): ARP1 actin-related protein 1 homolog A, centractin alpha [K16575]
* KIF5B (100023318): kinesin family member 5B [K10396; EC 5.6.1.3]
* KIF21A (100023746): kinesin family member 21A [K24185]
* MYO1G (100023829): myosin IG [K10356]
* KIF11 (100023994): kinesin family member 11 [K10398]
* KIF18B (100023998): kinesin family member 18B [K26156]
* 100024060: actin, cytoplasmic 1-like [K05692]
* DNAH10 (100024148): dynein axonemal heavy chain 10 [K10408]
* DCTN4 (100024259): dynactin subunit 4 [K10426]
* DNAL1 (100024430): dynein axonemal light chain 1 [K10411]
* MYO16 (100024462): myosin XVI [K17481]
* MYO3B (100024555): myosin IIIB [K08834; EC 2.7.11.1]
* 100024672: tubulin beta chain-like [K07375]
* ACTR1B (100024757): ARP1 actin-related protein 1 homolog B, centractin beta [K16575]
* MYH7 (100024758): myosin heavy chain 7 [K17751]
* KIF9 (100024792): kinesin family member 9 [K10397]
* KIF20B (100024800): kinesin family member 20B [K10402]
* MYH9 (100024892): myosin heavy chain 9 [K10352]
* MYO3A (100025094): myosin IIIA [K08834; EC 2.7.11.1]
* DYNC1LI1 (100025134): dynein cytoplasmic 1 light intermediate chain 1 [K10416]
* MYO1F (100025227): myosin IF [K10356]
* KIF13A (100025300): kinesin family member 13A [K17914]
* KIF3C (100025498): kinesin family member 3C [K20197]
* TUBA3E (100025645): tubulin alpha 3e [K07374]
* ACTG1 (100025924): actin gamma 1 [K05692]
* TUBB4A (100025951): tubulin beta 4A class IVa [K07375]
* DNAH3 (100026476): dynein axonemal heavy chain 3 [K10408]
* MYO7B (100026576): myosin VIIB [K21868]
* ACTC1 (100026925): actin, alpha, cardiac muscle 1 [K12314]
* KIF26B (100026930): kinesin family member 26B [K10404]
* KIF17 (100027010): kinesin family member 17 [K20198]
* TUBB1 (100027039): tubulin beta 1 class VI [K07375]
* KIF14 (100027148): kinesin family member 14 [K17915]
* MYH13 (100027255): myosin-13 [K24220]
* MYH8 (100027290): myosin-8 [K24220]
* MYH4 (100027326): myosin-4 [K24220]
* MYH1 (100027344): myosin-1 [K24220]
* KIFC1 (100027350): kinesin family member C1 [K10405; EC 5.6.1.4]
* MYL5 (100027358): myosin light chain 5 [K12753]
* MYH2 (100027367): myosin-2 [K24220]
* MYH3 (100027388): myosin-3 [K24220]
* CAPZB (100027610): capping actin protein of muscle Z-line beta subunit [K10365]
* TUBB3 (100027632): tubulin beta 3 class III [K07375]
* DYNLT1 (100027715): dynein light chain Tctex-type 1 [K10420]
* MYO7A (100027725): myosin VIIA [K10359]
* MYL10 (100028046): myosin light chain 10 [K12756]
* KIF19 (100028208): kinesin family member 19 [K26157]
* DNAI2 (100028224): dynein axonemal intermediate chain 2 [K11143]
* MYO1H (100028516): myosin IH [K10356]
* DCTN3 (100028844): dynactin subunit 3 [K10425]
* DNAI1 (100028940): dynein axonemal intermediate chain 1 [K10409]
* 100028958: actin, cytoplasmic 1-like [K05692]
* MYL9 (100028971): myosin light chain 9 [K12755]
* DYNLT3 (100029346): dynein light chain Tctex-type 3 [K10420]
* 100029348: kinesin-like protein KIF19 [K26157]
* MYO15A (100029476): myosin XVA [K10361]
* TUBE1 (100029492): tubulin epsilon 1 [K10391]
* KIF27 (100029495): kinesin family member 27 [K24186]
* DNAH7 (100029525): dynein axonemal heavy chain 7 [K10408]
* KIF15 (100029685): kinesin family member 15 [K10400]
* DNAH8 (100029746): dynein axonemal heavy chain 8 [K10408]
* KLC2 (100029750): kinesin light chain 2 [K10407]
* 100029767: actin, cytoplasmic type 5 [K05692]
* KIF6 (100029793): kinesin family member 6 [K10397]
* MYL7 (100030115): myosin light chain 7 [K12754]
* HOOK3 (100030243): hook microtubule tethering protein 3 [K16536]
* CAPZA1 (100030578): capping actin protein of muscle Z-line alpha subunit 1 [K10364]
* DNAH6 (100030590): dynein axonemal heavy chain 6 [K10408]
* MYH6 (100030608): myosin heavy chain 6 [K17751]
* KIF18A (100030832): kinesin family member 18A [K10401]
* DNAI4 (100030866): WD repeat domain 78 [K24723]
* DYNLT5 (100030873): Tctex1 domain containing 1 [K25421]
* DNAH1 (100030966): dynein axonemal heavy chain 1 [K10408]
* DNAH17 (100031028): dynein axonemal heavy chain 17 [K10408]
* MYO5C (100031389): myosin VC [K10357]
* MYO5A (100031404): myosin VA [K10357]
* DNAH9 (100031475): dynein axonemal heavy chain 9 [K10408]
* DNALI1 (100031703): dynein axonemal light intermediate chain 1 [K10410]
* KIF2A (100032333): kinesin family member 2A [K10393]
* DYNLRB1 (100032367): dynein light chain roadblock-type 1 [K10419]
* KIF25 (100032643): kinesin family member 25 [K18627]
* DYNLT2 (100032672): t-complex-associated-testis-expressed 3 [K25419]
* TNNI3 (100032908): troponin I3, cardiac type [K12044]
* TNNT1 (100032910): troponin T1, slow skeletal type [K10372]
* KIF13B (100033160): kinesin family member 13B [K17914]
* KIF16B (100033264): kinesin family member 16B [K17916]
* DYNC2LI1 (100033374): dynein cytoplasmic 2 light intermediate chain 1 [K10417]
* MYO18A (100616706): myosin XVIIIA [K10362]
* DNAH12 (100616881): dynein axonemal heavy chain 12 [K10408]
* MYO1E (100616884): myosin IE [K10356]
* TPM4 (100617065): tropomyosin 4 [K10375]
* KIF7 (100617418): kinesin family member 7 [K18806]
* KIF23 (100617570): kinesin family member 23 [K17387]
* KIFC3 (100618098): kinesin family member C3 [K10406]
* KIF1B (100618880): kinesin family member 1B [K10392]
* DNAH14 (100619178): dynein axonemal heavy chain 14 [K10408]
* 100619847: dynein light chain Tctex-type 3-like [K10420]
* BICDL1 (103093319): BICD family like cargo adaptor 1 [K16756]
* MYO15B (103094957): unconventional myosin-XVB-like [K10361]
* KIF26A (103095292): kinesin family member 26A [K10404]
* 103096124: actin, cytoplasmic 1-like [K05692]
* STARD9 (103096165): StAR related lipid transfer domain containing 9 [K16491]
* CAPZA3 (103098152): capping actin protein of muscle Z-line alpha subunit 3 [K10364]
* DYNLT4 (103103883): Tctex1 domain containing 4 [K25420]
* KIF24 (554240): kinesin family member 24 [K10393]
* CAPZA2 (780952): capping actin protein of muscle Z-line alpha subunit 2 [K10364]

Name of this pathway: Motor proteins - Monodelphis domestica (gray short-tailed opossum)
KEGG pathway mdo04814
Class: Cellular Processes > Cell motility
